MapMan bin: Phytohormone action > gibberellin > biosynthesis > ent-kaurene oxidase
Species: Vaccinium macrocarpon
Database: MapMan bin assignment (PLAZA 5.0)
Identifier: 11.6.1.3
Parent bin: Phytohormone action > gibberellin > biosynthesis

Genes assigned to this bin (1):
- vmacro13556
